FMN biosynthesis in Limihaloglobus sulfuriphilus

Class: Cofactor biosynthesis. Proteins placed by automatic annotation (unreviewed entries).

Sub-pathway: FMN from riboflavin (ATP route)
Step 1 of 1: riboflavin kinase (EC 2.7.1.26); FAD synthase (EC 2.7.7.2). Genes: ribF (SMSP2_02694, A0A1Q2MHZ3)
  riboflavin + ATP = FMN + ADP + H(+) [RHEA:14357]
  FMN + ATP + H(+) = FAD + diphosphate [RHEA:17237]
